AGORA2 Shigella dysenteriae Sd197: Others
Organism: Shigella dysenteriae Sd197
4 reactions and 4 genes.

- L-Carnitinyl-CoA ⇌ crotonobetainyl-CoA + H2O in the cytosol. Carnityl-CoA dehydratse (EC 4.2.1.149), encoded by g.231.peg.5111.
- 2,3-Dihydroxybenzoate + ATP + H+ → (2,3-Dihydroxybenzoyl)adenylate + Diphosphate in the cytosol. 2,3-dihydroxybenzoate adenylate synthase (EC 2.7.7.58), encoded by g.231.peg.5064.
- NADP+ + Protein dithiol ⇌ H+ + NADPH + Protein disulfide in the cytosol. NADPH protein-disulfide oxidoreductase, encoded by g.231.peg.4102.
- H2O + Peptide-L-methionine + Oxidized thioredoxin ⇌ Peptide-L-methionine (R)-S-oxide + Reduced thioredoxin in the cytosol. Peptide-methionine thioredoxin-disulfide S-oxidoreductase, encoded by g.231.peg.458.

Genes: g.231.peg.5111, g.231.peg.5064, g.231.peg.4102, g.231.peg.458